FAD biosynthesis in Cupriavidus nantongensis

Class: Cofactor biosynthesis. Proteins placed by automatic annotation (unreviewed entries).

Sub-pathway: FAD from FMN
Step 1 of 1: FAD synthase (EC 2.7.7.2); riboflavin kinase (EC 2.7.1.26). Genes: A2G96_12465 (A0A142JK73), A2G96_19080 (A0A142JNM2)
  FMN + ATP + H(+) = FAD + diphosphate [RHEA:17237]
  riboflavin + ATP = FMN + ADP + H(+) [RHEA:14357]
